# Khk
Organism: Rattus norvegicus (translated from human by orthology)
Identifier: A0A8I6G7X9

Regulation collected from pathway and interaction resources:
Mlxipl induces transcription of Khk [ExTRI, NTNU.Curated; PMID 23112875]
Binding partners, no direction known: Khk [HINT, HPRD; PMID 21033679, 21767952, 24900346, 28853885, 32910646, 37712434, 37992274, 12941785, 2996495]